Folate polyglutamylation I

Organism: Pisum sativum
Source: Plant Reactome R-PSA-1119617; GO: tetrahydrofolylpolyglutamate biosynthetic process (GO:0046901)

Inferred computationally, by protein orthology, from the curated rice pathway; names of forms and residue numbers follow that pathway's proteins.

Parent pathway: Cofactor biosyntheses

Steps, following the curated links (steps without a link are placed after those that make their inputs):

Reaction 1: Glycine hydroxymethyltransferase II
Equation: 5,10-methylene-THF + Gly + H2O → L-Ser + THF
Takes place in: cytosol
Where:
  5,10-methylene-THF = (6R)-5,10-methylenetetrahydrofolic acid
  Gly = glycine zwitterion
  L-Ser = L-serine zwitterion
  THF = (6S)-5,6,7,8-tetrahydrofolate(2-)
Follows, from another pathway: dihydrofolate reductase (in Tetrahydrofolate biosynthesis I)

Reaction 2: Formate--tetrahydrofolate ligase
Equation: THF + ATP + HCOOH → ADP + Pi + 10-formyl-THF
Takes place in: cytosol
Enzyme or catalyst: Psat6g238880, formate-tetrahydrofolate ligase activity (EC 6.3.4.3)
Where:
  HCOOH = formate
  10-formyl-THF = 10-formyltetrahydrofolate(2-)
Follows, from another pathway: Glycine hydroxymethyltransferase (in Glycine biosynthesis I)
Leads to: step 3

Reaction 3: an N10-formyl-tetrahydrofolate+L-glutamate+ATP->an N10-formyl-tetrahydrofolate+ADP+phosphate
Equation: an N10-formyl-tetrahydrofolate + L-Glu + ATP → an N10-formyl-tetrahydrofolate + ADP + Pi
Takes place in: cytosol
Enzyme or catalyst: tetrahydrofolate synthase, tetrahydrofolylpolyglutamate synthase activity (EC 6.3.2.17)
Where:
  L-Glu = L-glutamate(1-)
  tetrahydrofolate synthase = any of Homologues of folylpolyglutamate synthetase (LOC_OS10G35940.1), Psat7g032760
  Homologues of folylpolyglutamate synthetase (LOC_OS10G35940.1) = any of Psat7g258800, Psat5g128680

Reaction 4: folylpolyglutamate synthetase
Equation: ATP + a tetrahydrofolate polyglutamate + L-Glu → ADP + Pi + a tetrahydrofolate polyglutamate
Takes place in: cytosol
Enzyme or catalyst: tetrahydrofolate synthase, tetrahydrofolylpolyglutamate synthase activity (EC 6.3.2.17)
Follows, from another pathway: Glycine hydroxymethyltransferase (in Glycine biosynthesis I); dihydrofolate reductase (in Tetrahydrofolate biosynthesis I)

Reaction 5: a 5,10-methylene-tetrahydrofolate+L-glutamate+ATP->a 5,10-methylene-tetrahydrofolate+phosphate+ADP
Equation: 5,10-methylenetetrahydrofolate(2-) + L-Glu + ATP → 5,10-methylenetetrahydrofolate(2-) + Pi + ADP
Takes place in: cytosol
Enzyme or catalyst: tetrahydrofolate synthase, tetrahydrofolylpolyglutamate synthase activity (EC 6.3.2.17)
Where:
  5,10-methylenetetrahydrofolate(2-) = (6R)-5,10-methylenetetrahydrofolate(2-)
Follows, from another pathway: Glycine hydroxymethyltransferase (in Glycine biosynthesis I)

Genes (4): Psat5g128680, Psat6g238880, Psat7g032760, Psat7g258800